# APP-related cerebral amyloid angiopathy

Organism: Mus musculus
Source: Rat Genome Database disease ontology annotations
Evidence codes: ISO sequence orthology

A cerebral amyloid angiopathy that has material basis in an autosomal dominant mutation of APP on chromosome 21q21.3.

Genes annotated directly (2):
- App (amyloid beta precursor protein): ISO from OMIM; ISO from CTD PMID:10821838; ISO from ClinVar PMID:10821838
- Cfhr1 (complement factor H-related 1): ISO from ClinVar PMID:25741868

Identifier: DOID:0070028
Synonyms: Cerebral Amyloid Angiopathy, App-Related; Cerebral Hemorrhage with Amyloidosis, Hereditary, Dutch Type; cerebroarterial amyloidosis, APP-related; HCHWAD; hereditary amyloidosis with cerebral hemorrhage, Dutch variant
Parent terms: is a autosomal dominant disease; is a Cerebral Hemorrhage; is a Familial Amyloidosis; is a cerebral amyloid angiopathy
